Organism: Streptococcus pyogenes serotype M1. Proteins placed by automatic annotation (unreviewed entries).

Other members. Genes: rmlD (SPy_0784, Q9A0G6)

Pathway: dTDP-L-rhamnose biosynthesis (carbohydrate biosynthesis) in Streptococcus pyogenes serotype M1.
